Organism: Dioscorea dumetorum
Source: MapMan bin assignment (PLAZA 5.0)

Genes assigned to this bin (1):
- DDU613G0237

MapMan bin: Protein homeostasis > proteolysis > serine-type peptidase activities > mitochondrion Clp-type protease complex > proteolytic component ClpP2
Identifier: 19.4.2.8.1
Parent bin: Protein homeostasis > proteolysis > serine-type peptidase activities > mitochondrion Clp-type protease complex
